Pathway: Folate transport and metabolism - Carassius auratus (goldfish)
KEGG pathway caua04981
Organism: Carassius auratus (goldfish) (Eukaryotes > Animals > Fishes > Cypriniformes)
The steps and any description are KEGG's general ones. This genome's genes are matched to them by orthology.
Class: Organismal Systems > Digestive system

Genes:
dhfr (113049399): dihydrofolate reductase [K00287; EC 1.5.1.3]
113049899: dihydrofolate reductase-like [K00287; EC 1.5.1.3]
113061569: dihydrofolate reductase-like [K00287; EC 1.5.1.3]
113075821: dihydrofolate reductase-like [K00287; EC 1.5.1.3]
113091434: dihydrofolate reductase-like [K00287; EC 1.5.1.3]
113118265: dihydrofolate reductase-like [K00287; EC 1.5.1.3]
113062896: C-1-tetrahydrofolate synthase, cytoplasmic-like [K00288; EC 1.5.1.5, 3.5.4.9, 6.3.4.3]
mthfd1a (113062983): C-1-tetrahydrofolate synthase, cytoplasmic-like isoform X1 [K00288; EC 1.5.1.5, 3.5.4.9, 6.3.4.3]
mthfd1b (113117000): C-1-tetrahydrofolate synthase, cytoplasmic isoform X1 [K00288; EC 1.5.1.5, 3.5.4.9, 6.3.4.3]
113080755: betaine--homocysteine S-methyltransferase 1-like [K00544; EC 2.1.1.5]
113097702: betaine--homocysteine S-methyltransferase 1 [K00544; EC 2.1.1.5]
113050596: uncharacterized protein LOC113050596 [K00547; EC 2.1.1.10]
mtr (113055878): methionine synthase [K00548; EC 2.1.1.13]
tyms (113106410): thymidylate synthase [K00560; EC 2.1.1.45]
113049290: serine hydroxymethyltransferase, cytosolic-like [K00600; EC 2.1.2.1]
shmt2 (113050127): serine hydroxymethyltransferase, mitochondrial [K00600; EC 2.1.2.1]
shmt1 (113078091): serine hydroxymethyltransferase, cytosolic-like [K00600; EC 2.1.2.1]
113102322: serine hydroxymethyltransferase, mitochondrial-like [K00600; EC 2.1.2.1]
113038952: folylpolyglutamate synthase, mitochondrial-like [K01930; EC 6.3.2.17]
113064405: folylpolyglutamate synthase, mitochondrial-like [K01930; EC 6.3.2.17]
113064413: folylpolyglutamate synthase, mitochondrial-like [K01930; EC 6.3.2.17]
113075730: folylpolyglutamate synthase, mitochondrial-like [K01930; EC 6.3.2.17]
113051924: 5-formyltetrahydrofolate cyclo-ligase-like [K01934; EC 6.3.3.2]
113052007: 5-formyltetrahydrofolate cyclo-ligase-like isoform X1 [K01934; EC 6.3.3.2]
113105672: 5-formyltetrahydrofolate cyclo-ligase-like [K01934; EC 6.3.3.2]
113042623: multidrug resistance-associated protein 1-like isoform X1 [K05665; EC 7.6.2.3]
113046828: multidrug resistance-associated protein 1-like isoform X1 [K05665; EC 7.6.2.3]
113050827: multidrug resistance-associated protein 1-like [K05665; EC 7.6.2.3]
abcc6a (113092807): multidrug resistance-associated protein 1-like [K05665; EC 7.6.2.3]
113097174: multidrug resistance-associated protein 1-like isoform X1 [K05665; EC 7.6.2.3]
113097176: multidrug resistance-associated protein 1-like [K05665; EC 7.6.2.3]
113057422: canalicular multispecific organic anion transporter 1-like isoform X1 [K05666]
113113107: canalicular multispecific organic anion transporter 1-like [K05666]
113068184: canalicular multispecific organic anion transporter 2-like [K05667]
abcc3 (113112031): canalicular multispecific organic anion transporter 2-like isoform X1 [K05667]
113061719: multidrug resistance-associated protein 5-like [K05668]
113078075: multidrug resistance-associated protein 5-like [K05668]
113078342: multidrug resistance-associated protein 5-like isoform X1 [K05668]
113078616: multidrug resistance-associated protein 5-like isoform X1 [K05668]
113118651: multidrug resistance-associated protein 5-like isoform X1 [K05668]
113050918: multidrug resistance-associated protein 4-like [K05673]
abcc4 (113091623): multidrug resistance-associated protein 4-like [K05673]
113041348: ATP-binding cassette sub-family G member 2-like isoform X1 [K05681]
113041350: ATP-binding cassette sub-family G member 2-like [K05681]
113041356: ATP-binding cassette sub-family G member 2-like [K05681]
113044041: ATP-binding cassette sub-family G member 2-like [K05681]
113044125: ATP-binding cassette sub-family G member 2-like [K05681]
113044721: ATP-binding cassette sub-family G member 2-like [K05681]
abcg2c (113057279): ATP-binding cassette sub-family G member 2-like isoform X1 [K05681]
113065754: ATP-binding cassette sub-family G member 2-like [K05681]
113113016: ATP-binding cassette sub-family G member 2-like isoform X1 [K05681]
slc22a6l (113038481): solute carrier family 22 member 6 [K08203]
113064076: solute carrier family 22 member 6-like [K08203]
folr (113114674): folate receptor alpha-like [K13649]
slco2b1 (113038372): solute carrier organic anion transporter family member 2B1 [K14352]
slc19a1 (113096571): folate transporter 1 [K14609]
113058754: proton-coupled folate transporter-like [K14613]
113059001: proton-coupled folate transporter-like [K14613]
zgc:174356 (113060463): proton-coupled folate transporter-like [K14613]
113071336: proton-coupled folate transporter [K14613]
113092541: proton-coupled folate transporter [K14613]
113097248: methylenetetrahydrofolate reductase-like [K25004; EC 1.5.1.53]
113107832: methylenetetrahydrofolate reductase-like isoform X1 [K25004; EC 1.5.1.53]
